CDP-diacylglycerol biosynthesis in Savagea serpentis

Class: Phospholipid metabolism. Proteins placed by automatic annotation (unreviewed entries).

Sub-pathway: CDP-diacylglycerol from sn-glycerol 3-phosphate
Step 3 of 3: phosphatidate cytidylyltransferase (EC 2.7.7.41). Genes: IRY55_01260 (A0A8J7KRX0)
  a 1,2-diacyl-sn-glycero-3-phosphate + CTP + H(+) = a CDP-1,2-diacyl-sn-glycerol + diphosphate [RHEA:16229]
